Ubiquinone and other terpenoid-quinone biosynthesis - Chloroherpeton thalassium
KEGG pathway cts00130
Organism: Chloroherpeton thalassium (Prokaryotes > Bacteria > Chlorobiota > Chloroherpeton)
Genes are placed on KEGG's reference pathway by orthology. The organism may not use every step.
Class: Metabolism > Metabolism of cofactors and vitamins

[Menaquinone biosynthesis, chorismate (+ polyprenyl-PP) => menaquinol (module M00116, complete in this genome)]
(1) Chorismate <=> Isochorismate (R01717, EC 5.4.4.2). Catalysed by menaquinone-specific isochorismate synthase: Ctha_1990.
(2) Isochorismate => 2-Succinyl-5-enolpyruvyl-6-hydroxy-3-cyclohexene-1-carboxylate. Isochorismate + 2-Oxoglutarate <=> 2-Succinyl-5-enolpyruvyl-6-hydroxy-3-cyclohexene-1-carboxylate + CO2 (R08165, EC 2.2.1.9). Catalysed by 2-succinyl-5-enolpyruvyl-6-hydroxy-3-cyclohexene-1-carboxylate synthase: Ctha_1989.
(3) 2-Succinyl-5-enolpyruvyl-6-hydroxy-3-cyclohexene-1-carboxylate => (1R,6R)-6-Hydroxy-2-succinylcyclohexa-2,4-diene-1-carboxylate. 2-Succinyl-5-enolpyruvyl-6-hydroxy-3-cyclohexene-1-carboxylate <=> (1R,6R)-6-Hydroxy-2-succinylcyclohexa-2,4-diene-1-carboxylate + Pyruvate (R08166, EC 4.2.99.20). Catalysed by 2-succinyl-6-hydroxy-2,4-cyclohexadiene-1-carboxylate synthase: Ctha_1988.
(4) (1R,6R)-6-Hydroxy-2-succinylcyclohexa-2,4-diene-1-carboxylate => 2-Succinylbenzoate. 2-Succinylbenzoate + H2O <=> (1R,6R)-6-Hydroxy-2-succinylcyclohexa-2,4-diene-1-carboxylate (R04031, EC 4.2.1.113). Catalysed by o-succinylbenzoate synthase: Ctha_1986.
(5) 2-Succinylbenzoate => 2-Succinylbenzoyl-CoA. ATP + 2-Succinylbenzoate + CoA <=> AMP + Diphosphate + 2-Succinylbenzoyl-CoA (R04030, EC 6.2.1.26). Catalysed by o-succinylbenzoate---CoA ligase: Ctha_1985.
(6) 2-Succinylbenzoyl-CoA <=> 1,4-Dihydroxy-2-naphthoyl-CoA. 2-Succinylbenzoyl-CoA <=> 1,4-Dihydroxy-2-naphthoyl-CoA + H2O (R07263, EC 4.1.3.36). Catalysed by naphthoate synthase: Ctha_1987.
(7) 1,4-Dihydroxy-2-naphthoyl-CoA => 1,4-Dihydroxy-2-naphthoate. 1,4-Dihydroxy-2-naphthoyl-CoA + H2O <=> 1,4-Dihydroxy-2-naphthoate + CoA (R07262, EC 3.1.2.28). Catalysed by 1,4-dihydroxy-2-naphthoyl-CoA hydrolase: Ctha_2251.
(8) 1,4-Dihydroxy-2-naphthoate + all-trans-Polyprenyl diphosphate => Demethylmenaquinol. all-trans-Polyprenyl diphosphate + 1,4-Dihydroxy-2-naphthoate <=> Demethylmenaquinol + Diphosphate + CO2 (R10757, EC 2.5.1.74). Catalysed by 1,4-dihydroxy-2-naphthoate polyprenyltransferase: Ctha_0949.
(9) Demethylmenaquinol => Menaquinol. Demethylmenaquinol + S-Adenosyl-L-methionine <=> Menaquinol + S-Adenosyl-L-homocysteine (R09736, EC 2.1.1.163). Catalysed by demethylmenaquinone methyltransferase / 2-methoxy-6-polyprenyl-1,4-benzoquinol methylase: Ctha_1879.

[Further reactions]
- 2-Methoxy-6-all-trans-polyprenyl-1,4-benzoquinol => 5-Methoxy-2-methyl-3-(all-trans-polyprenyl)benzene-1,4-diol. S-Adenosyl-L-methionine + 2-Methoxy-6-all-trans-polyprenyl-1,4-benzoquinol <=> S-Adenosyl-L-homocysteine + 5-Methoxy-2-methyl-3-(all-trans-polyprenyl)benzene-1,4-diol (R09737, EC 2.1.1.201). Catalysed by demethylmenaquinone methyltransferase / 2-methoxy-6-polyprenyl-1,4-benzoquinol methylase: Ctha_1879.
- 2-Polyprenyl-6-methoxy-1,4-benzoquinone + S-Adenosyl-L-methionine <=> 2-Polyprenyl-3-methyl-6-methoxy-1,4-benzoquinone + S-Adenosyl-L-homocysteine (R08774). Catalysed by demethylmenaquinone methyltransferase / 2-methoxy-6-polyprenyl-1,4-benzoquinol methylase: Ctha_1879.

[Modules complete in this genome]
- Menaquinone biosynthesis, chorismate (+ polyprenyl-PP) => menaquinol (M00116)
